Aeromonas hydrophila LHW39
==========================

Carbohydrate-active enzymes of this genome, by CAZy family (locus or protein name [GenBank protein]).
Taxonomy ID: 644
Lineage: cellular organisms; Bacteria; Pseudomonadati; Pseudomonadota; Gammaproteobacteria; Aeromonadales; Aeromonadaceae; Aeromonas
Glycoside Hydrolases (GH) in 49 proteins; GlycosylTransferases (GT) in 31 proteins; Carbohydrate Esterases (CE) in 4 proteins; Auxiliary Activitys (AA) in 1 proteins; Carbohydrate-Binding Modules (CBM) in 19 proteins

GH1
  G9455_10730 [QIO18291.1]
GH2
  G9455_22850 (EbgA) [QIO20529.1]
  G9455_01380 [QIO16610.1]
GH3
  G9455_08985 [QIO17973.1]
GH4
  G9455_23310 [QIO20610.1]
GH9
  G9455_06465 [QIO17520.1]
GH13
  G9455_17310 [QIO19508.1]
  G9455_16900 [QIO19428.1]
  G9455_06065 [QIO17449.1]
  G9455_21310 [QIO20244.1]
  G9455_19565 [QIO19920.1]
  G9455_02795 (TreC) [QIO16865.1]
GH18+CBM5+CBM5
  G9455_18570 [QIO19735.1]
GH19
  G9455_13705 [QIO18832.1]
GH19+CBM5
  G9455_12570 [QIO18624.1]
GH20
  G9455_06455 [QIO17518.1]
  G9455_15375 [QIO19142.1]
GH23
  G9455_15220 [QIO19115.1]
  G9455_12990 [QIO18699.1]
  G9455_14120 (MltF) [QIO18906.1]
  G9455_02960 (MltC) [QIO16892.1]
  G9455_16905 [QIO20791.1]
  G9455_18685 [QIO19758.1]
  G9455_22065 [QIO20833.1]
GH23+CBM50+CBM50+CBM50
  G9455_15190 [QIO19109.1]
GH24
  G9455_18825 [QIO19786.1]
GH32
  G9455_07095 [QIO17639.1]
GH33
  neuraminidase [QIO19395.1]
GH36
  G9455_19735 [QIO19953.1]
  G9455_13445 [QIO18788.1]
GH63
  G9455_06375 (YgjK) [QIO17503.1]
GH73
  G9455_07930 (FlgJ) [QIO17792.1]
GH77
  G9455_03870 (MalQ) [QIO17051.1]
GH84
  G9455_15665 [QIO19199.1]
GH102
  G9455_12430 (MltA) [QIO18597.1]
GH103
  G9455_10945 [QIO18328.1]
  G9455_05645 (MltB) [QIO17367.1]
  G9455_15310 (MltB) [QIO19130.1]
GH108
  G9455_15975 [QIO19256.1]
GHnc
  G9455_20270 [QIO20047.1]
  G9455_20715 [QIO20130.1]
  G9455_12015 (MltG) [QIO18521.1]
GT1
  G9455_05540 [QIO17347.1]
  G9455_19315 [QIO20807.1]
GT2
  G9455_07670 [QIO17743.1]
  G9455_17295 [QIO19505.1]
  G9455_04980 [QIO17246.1]
  G9455_18500 (ArnC) [QIO19723.1]
  G9455_23025 [QIO20557.1]
GT4
  G9455_07645 [QIO17738.1]
  G9455_07640 [QIO17737.1]
GT4+CE4
  G9455_00925 [QIO16522.1]
GT5
  G9455_02885 (GlgA) [QIO16878.1]
GT9
  G9455_23030 [QIO20558.1]
  G9455_23020 (WaaF) [QIO20556.1]
  G9455_00415 [QIO16438.1]
  G9455_00945 [QIO16525.1]
GT19
  G9455_17440 (LpxB) [QIO19534.1]
GT25
  G9455_00935 [QIO16523.1]
GT28
  G9455_02480 (MurG) [QIO16808.1]
GT30
  G9455_23015 [QIO20555.1]
GT35
  G9455_12890 [QIO18680.1]
GT51
  G9455_05950 [QIO17426.1]
  G9455_14525 (PbpC) [QIO18981.1]
  G9455_04330 (MrcB) [QIO17137.1]
  G9455_10915 (MtgA) [QIO18322.1]
GT83
  G9455_18515 (ArnT) [QIO19726.1]
GT104
  G9455_05795 (EarP) [QIO17396.1]
GT119
  G9455_02475 (FtsW) [QIO16807.1]
  G9455_05655 (RodA) [QIO17369.1]
GT121
  G9455_00930 [QIO20673.1]
GTnc
  G9455_17305 [QIO19507.1]
  G9455_14440 (PseG) [QIO18965.1]
CE9
  G9455_15390 (NagA) [QIO19145.1]
  G9455_19725 (NagA) [QIO19951.1]
CE11
  G9455_02505 (LpxC) [QIO16813.1]
AA10+CBM73
  G9455_20735 (GbpA) [QIO20134.1]
CBM5+GH19+CBM73
  G9455_18560 [QIO20803.1]
CBM34+GH13
  G9455_01140 (MalZ) [QIO16563.1]
CBM41+CBM48+GH13
  G9455_20640 (PulA) [QIO20116.1]
CBM48+GH13
  G9455_03875 (GlgB) [QIO17052.1]
  G9455_12705 (GlgX) [QIO18645.1]
  G9455_03880 (GlgX) [QIO17053.1]
CBM50
  G9455_22595 [QIO20480.1]
  G9455_19145 [QIO19845.1]
CBM50+CBM50
  G9455_19610 [QIO19928.1]
CBM73+GH18+CBM5
  G9455_04750 [QIO17202.1]
CBMnc
  G9455_20425 [QIO20076.1]
  G9455_00340 [QIO16424.1]